Glycogen biosynthesis in Escherichia coli 55989

Class: Glycan biosynthesis. Proteins placed by automatic annotation (unreviewed entries).

Other members. Genes: glgB (EC55989_3842, B7L4W4)
